# Two-component system - Strawberry lethal yellows phytoplasma (CPA)
KEGG pathway nzs02020
Organism: Strawberry lethal yellows phytoplasma (CPA) (Prokaryotes > Bacteria > Mycoplasmatota > Phytoplasma)
Projected from a reference pathway through KEGG orthologs, so not all of it need apply to this organism.
Class: Environmental Information Processing > Signal transduction

Two-component signal transduction systems enable bacteria to sense, respond, and adapt to changes in their environment or in their intracellular state. Each two-component system consists of a sensor protein-histidine kinase (HK) and a response regulator (RR). In the prototypical two-component pathway, the sensor HK phosphorylates its own conserved His residue in response to a signal(s) in the environment. Subsequently, the phosphoryl group of HK is transferred onto a specific Asp residue on the RR. The activated RR can then effect changes in cellular physiology, often by regulating gene expression. Two-component pathways thus often enable cells to sense and respond to stimuli by inducing changes in transcription.

Genes
  dnaA (SLY_0001): Chromosomal replication initiation protein [K02313]
  ytsJ (SLY_0675): putative NAD-dependent malic enzyme 4 [K00027; EC 1.1.1.38]
  citP (SLY_0674): Citrate-sodium symport [K11616]
